A KEGG organism pathway
Organism: Mesoplasma coleopterae (Prokaryotes > Bacteria > Mycoplasmatota > Mesoplasma)
Genes are placed on KEGG's reference pathway by orthology. The organism may not use every step.
Only part of this genome's gene assignments is listed here.

## Reaction sequence 1 (genes listed for only part of it)
Step 1: Tetrahydrofolate <=> 5,10-Methylenetetrahydrofolate. 5,10-Methylenetetrahydrofolate + Glycine + H2O <=> Tetrahydrofolate + L-Serine (R00945, EC 2.1.2.1). Catalysed by glycine hydroxymethyltransferase: glyA (MCOLE_v1c01200).
Step 2: 5,10-Methylenetetrahydrofolate <=> 5,10-Methenyltetrahydrofolate. 5,10-Methylenetetrahydrofolate + NADP+ <=> 5,10-Methenyltetrahydrofolate + NADPH (R01220, EC 1.5.1.5). Catalysed by methylenetetrahydrofolate dehydrogenase (NADP+) / methenyltetrahydrofolate cyclohydrolase: folD (MCOLE_v1c01800).
Step 3: 5,10-Methenyltetrahydrofolate <=> 10-Formyltetrahydrofolate. 5,10-Methenyltetrahydrofolate + H2O <=> 10-Formyltetrahydrofolate + H+ (R01655, EC 3.5.4.9). Catalysed by methylenetetrahydrofolate dehydrogenase (NADP+) / methenyltetrahydrofolate cyclohydrolase: folD.
Step 4: 10-Formyltetrahydrofolate <=> Tetrahydrofolate. Reaction R00943.

## Further reactions
- L-Methionine => S-Adenosyl-L-methionine. Orthophosphate + Diphosphate + S-Adenosyl-L-methionine <=> ATP + L-Methionine + H2O (R00177, EC 2.5.1.6). Catalysed by S-adenosylmethionine synthetase: metK (MCOLE_v1c02570).
- 5,10-Methylenetetrahydrofolate <=> Dihydrofolate. dUMP + 5,10-Methylenetetrahydrofolate <=> Dihydrofolate + dTMP (R02101, EC 2.1.1.45). Catalysed by thymidylate synthase: thyA (MCOLE_v1c04360).
- Dihydrofolate <=> Tetrahydrofolate. Tetrahydrofolate + NAD+ <=> Dihydrofolate + NADH + H+ (R00936, EC 1.5.1.3). Catalysed by dihydrofolate reductase: dfrA (MCOLE_v1c03970).
- Dihydrofolate <=> Tetrahydrofolate. Tetrahydrofolate + NADP+ <=> Dihydrofolate + NADPH + H+ (R00939, EC 1.5.1.3). Catalysed by dihydrofolate reductase: dfrA.
- Folate => Tetrahydrofolate. Tetrahydrofolate + 2 NAD+ <=> Folate + 2 NADH + 2 H+ (R00937, EC 1.5.1.3). Catalysed by dihydrofolate reductase: dfrA.
- Folate => Tetrahydrofolate. Tetrahydrofolate + 2 NADP+ <=> Folate + 2 NADPH + 2 H+ (R00940, EC 1.5.1.3). Catalysed by dihydrofolate reductase: dfrA.
- Folate <=> Dihydrofolate. Dihydrofolate + NAD+ <=> Folate + NADH + H+ (R02235, EC 1.5.1.3). Catalysed by dihydrofolate reductase: dfrA.
- Folate <=> Dihydrofolate. Dihydrofolate + NADP+ <=> Folate + NADPH + H+ (R02236, EC 1.5.1.3). Catalysed by dihydrofolate reductase: dfrA.

## Other genes on the map
- pdhD (MCOLE_v1c00530): dihydrolipoyl dehydrogenase [K00382; EC 1.8.1.4]

Name of this pathway: One carbon pool by folate - Mesoplasma coleopterae
KEGG pathway mcol00670
Class: Metabolism > Metabolism of cofactors and vitamins
